Organism: Mus musculus

Inferred computationally, by protein orthology, from the curated human pathway; names of forms and residue numbers follow that pathway's proteins.

Steps:

(1) SAMHD1:Zn2+ tetramer hydrolyzes dNTP to nucleoside and triphosphate
dNTP(4-) + H2O -> PPPi + 2'-deoxynucleoside + H+
Compartment: nucleoplasm
Catalysed by: SAMHD1:Zn2+ tetramer, triphosphoric monoester hydrolase activity (EC 3.1.5)
Positive regulators: dGTP
Where:
  dNTP(4-) = 2'-deoxyribonucleoside 5'-triphosphate(4-)
  PPPi = triphosphate(5-)
  2'-deoxynucleoside = 2'-deoxyribonucleoside
  SAMHD1:Zn2+ tetramer = complex of 4 Zn2+, 4 SAMHD1
Evidence (PubMed): 22056990, 22069334, 23426366, 24217394, 19525956, 23858451

Participating genes (sub-pathways included) (35): Adprm, Dnph1, Dpyd, Dpys, Entpd1, Entpd2, Entpd3, Entpd4, Entpd5, Entpd6, Entpd7, Entpd8, Gda, Itpa, Nt5c, Nt5c1a, Nt5c1b, Nt5c2, Nt5c3, Nt5e, Nt5m, Nudt1, Nudt15, Nudt16, Nudt18, Nudt5, Nudt9, Pnp, Pnp2, Samhd1, Tymp, Upb1, Upp1, Upp2, Xdh

These steps make up the pathway: Nucleotide catabolism
Reactome R-MMU-8956319; GO: nucleobase-containing small molecule catabolic process (GO:0034656)

Parent pathway: Nucleotide metabolism
Contains the pathways:
- Phosphate bond hydrolysis by NTPDase proteins
- Pyrimidine catabolism
- Purine catabolism

Evidence (PubMed): 10989446, 3090932, 4620886